Other types of O-glycan biosynthesis - Pseudopodoces humilis (Tibetan ground-tit)
KEGG pathway phi00514
Organism: Pseudopodoces humilis (Tibetan ground-tit) (Eukaryotes > Animals > Birds > Passeriformes)
Genes are placed on KEGG's reference pathway by orthology. The organism may not use every step.
Class: Metabolism > Glycan biosynthesis and metabolism

## Reactions
* UDP-alpha-D-galactose + Procollagen 5-hydroxy-L-lysine <=> UDP + 5-(D-Galactosyloxy)-L-lysine-procollagen (R03380, EC 2.4.1.50). Catalysed by collagen beta-1,O-galactosyltransferase: COLGALT2 (102106145), 102111969.
* UDP-N-acetyl-D-galactosamine + [Protein]-L-serine <=> UDP + Tn antigen (R05907, EC 2.4.1.41). Catalysed by polypeptide N-acetylgalactosaminyltransferase: GALNT16 (102099814), GALNT17 (102100364), GALNT10 (102101276), GALNT2 (102101698), GALNT1 (102103386), GALNT18 (102104910), GALNT15 (102105174), GALNT11 (102105256), GALNT14 (102106554), GALNT6 (102106951), GALNT3 (102110070), GALNT13 (102110250), GALNT5 (102110822), GALNT4 (102111749), GALNT12 (102112717), GALNT9 (102112872), GALNTL6 (102114214), GALNT7 (102114403).
* UDP-D-galactose + Tn antigen <=> UDP + Thomsen-Friedenreich antigen (R05908, EC 2.4.1.122). Catalysed by glycoprotein-N-acetylgalactosamine 3-beta-galactosyltransferase: C1GALT1 (102103229), LOC102104490 (102104490); C1GALT1-specific chaperone 1: C1GALT1C1 (102113760).
* Dolichyl phosphate D-mannose + [Protein]-L-serine <=> Dolichyl phosphate + G13027 (R07620, EC 2.4.1.109). Catalysed by dolichyl-phosphate-mannose-protein mannosyltransferase: POMT2 (102099802), POMT1 (102101108).
* UDP-D-xylose + G13051 <=> UDP + G03532 (R09290, EC 2.4.2.42). Catalysed by UDP-D-xylose:beta-D-glucoside alpha-1,3-D-xylosyltransferase: GXYLT1 (102105605), GXYLT2 (102106110).
* GDP-L-fucose + [Protein]-L-serine <=> GDP + G13052 (R09295, EC 2.4.1.221). Catalysed by peptide-O-fucosyltransferase: POFUT1 (102101164), POFUT2 (102106960).
* UDP-N-acetyl-D-glucosamine + G13052 <=> UDP + G13053 (R09296, EC 2.4.1.222). Catalysed by fringe: RFNG (102103333), LFNG (102104211), MFNG (102107617).
* CMP-N-acetylneuraminate + G13054 <=> CMP + G05914 (R09297, EC 2.4.3.6). Catalysed by N-acetyllactosaminide alpha-2,3-sialyltransferase (sialyltransferase 6): ST3GAL3 (102104267).
* CMP-N-acetylneuraminate + G13054 <=> CMP + G10982 (R09298, EC 2.4.3.1). Catalysed by beta-galactoside alpha-2,6-sialyltransferase (sialyltransferase 1): ST6GAL1 (102107561); beta-galactoside alpha-2,6-sialyltransferase (sialyltransferase 2): ST6GAL2 (102109099).
* UDP-D-galactose + G13053 <=> UDP + G13054 (R09299, EC 2.4.1.-). Catalysed by beta-1,4-galactosyltransferase 1: B4GALT1 (102109081); beta-1,4-galactosyltransferase 2: B4GALT2 (102106294); beta-1,4-galactosyltransferase 3: B4GALT3 (102104795), 102108330.
* UDP-N-acetyl-D-glucosamine + [Protein]-L-serine <=> UDP + G12573 (R09304, EC 2.4.1.255). Catalysed by protein O-GlcNAc transferase: OGT (102112943); EGF domain-specific O-GlcNAc transferase: EOGT (102113990).
* UDP-D-glucose + [Protein]-L-serine <=> UDP + G13051 (R09315, EC 2.4.1.376). Catalysed by EGF-domain serine glucosyl/xylosyltransferase: POGLUT1 (102100422).
* UDP-D-glucose + G13052 <=> UDP + G10981 (R09316, EC 2.4.1.-). Catalysed by UDP-glucose:O-linked fucose beta-1,3-glucosyltransferase: B3GLCT (102112654).
* UDP-D-xylose + G03532 <=> UDP + G10913 (R12637, EC 2.4.2.62). Catalysed by xylosyl alpha-1,3-xylosyltransferase: XXYLT1 (102103383).

## Other genes on the map
* POFUT3 (102111359): alpha-(1,3)-fucosyltransferase 10 [K09669; EC 2.4.1.221]
* POFUT4 (102108628): alpha-(1,3)-fucosyltransferase 11 [K11257; EC 2.4.1.221]
